One subsystem of AGORA2 Enterorhabdus caecimuris B7, a genome-scale metabolic model of Enterorhabdus caecimuris B7, version 2.01: 7 reactions and 10 genes.

1. Acetyl-CoA:carbon-dioxide ligase (ADP-forming), EC 6.4.1.2
   Acetyl-CoA + Carboxybiotin-carboxyl-carrier protein → Holocarboxylase (biotin covalent bound to Lys residue of apoC) + Malonyl-CoA  (cytosol)
   Genes: C811_RS15205 and unknown gene

2. acetate kinase, EC 2.7.2.1
   Acetate + ATP ⇌ Acetyl phosphate + ADP  (cytosol)
   Genes: C811_RS06555

3. phosphotransacetylase, EC 2.3.1.8
   Acetyl-CoA + hydrogenphosphate ⇌ Acetyl phosphate + Coenzyme A  (cytosol)
   Genes: pta

4. alcohol dehydrogenase (butanol), EC 1.1.1.-
   butanol + Nicotinamide adenine dinucleotide ⇌ Butanal + proton + Nicotinamide adenine dinucleotide - reduced  (cytosol)
   Genes: C811_RS12040 and unknown gene

5. Hydroxyacylglutathione Hydrolase, EC 3.1.2.6
   Water + (R)-S-lactoylglutathionate(1-) → Reduced glutathione + proton + D-lactate  (cytosol)
   Genes: C811_RS09080

6. Malic Enzyme (NADP), EC 1.1.1.40
   L-malate + Nicotinamide adenine dinucleotide phosphate → Carbon dioxide + Nicotinamide adenine dinucleotide phosphate - reduced + Pyruvate  (cytosol)
   Genes: C811_RS08285

7. Pyruvate-flavodoxin oxidoreductase (EC 1.2.7.-), EC 1.2.7.1
   Acetyl-CoA + Carbon dioxide + Reduced ferredoxin ⇌ Coenzyme A + Oxidized ferredoxin + proton + Pyruvate  (cytosol)
   Genes: C811_RS05475 or C811_RS05485 or C811_RS05480 or (nifJ or nifJ)

Genes: C811_RS15205, C811_RS06555, C811_RS12040, C811_RS09080, C811_RS08285, C811_RS05475, C811_RS05485, C811_RS05480, nifJ, pta

Subsystem: Pyruvate metabolism